A KEGG organism pathway
Organism: Aquicella siphonis (Prokaryotes > Bacteria > other Gammaproteobacteria > Aquicella)
Genes are placed on KEGG's reference pathway by orthology. The organism may not use every step.

Reaction sequence 1
(1) Acetyl-[acyl-carrier protein] + Malonyl-[acyl-carrier protein] => Acetoacetyl-[acp]. Acetyl-[acyl-carrier protein] + Malonyl-[acyl-carrier protein] <=> Acetoacetyl-[acp] + CO2 + Acyl-carrier protein (R04355, EC 2.3.1.179). Catalysed by 3-oxoacyl-[acyl-carrier-protein] synthase II: fabF (AQUSIP_12180).
(2) Acetoacetyl-[acp] <=> (3R)-3-Hydroxybutanoyl-[acyl-carrier protein]. (3R)-3-Hydroxybutanoyl-[acyl-carrier protein] + NADP+ <=> Acetoacetyl-[acp] + NADPH + H+ (R04533, EC 1.1.1.100). Catalysed by 3-oxoacyl-[acyl-carrier protein] reductase: fabG_2 (AQUSIP_12200).
(3) (3R)-3-Hydroxybutanoyl-[acyl-carrier protein] <=> But-2-enoyl-[acyl-carrier protein]. (3R)-3-Hydroxybutanoyl-[acyl-carrier protein] <=> But-2-enoyl-[acyl-carrier protein] + H2O (R04428, EC 4.2.1.59). Catalysed by 3-hydroxyacyl-[acyl-carrier-protein] dehydratase: fabZ (AQUSIP_06170).
(4) But-2-enoyl-[acyl-carrier protein] <=> Butyryl-[acp]. Butyryl-[acp] + NAD+ <=> But-2-enoyl-[acyl-carrier protein] + NADH + H+ (R04429, EC 1.3.1.9). Catalysed by enoyl-[acyl-carrier protein] reductase / trans-2-enoyl-CoA reductase (NAD+): AQUSIP_01950.
(5) Butyryl-[acp] + Malonyl-[acyl-carrier protein] => 3-Oxohexanoyl-[acp]. Butyryl-[acp] + Malonyl-[acyl-carrier protein] <=> 3-Oxohexanoyl-[acp] + CO2 + Acyl-carrier protein (R04952, EC 2.3.1.179). Catalysed by 3-oxoacyl-[acyl-carrier-protein] synthase II: fabF.
(6) 3-Oxohexanoyl-[acp] <=> (3R)-3-Hydroxyhexanoyl-[acyl-carrier protein]. (3R)-3-Hydroxyhexanoyl-[acyl-carrier protein] + NADP+ <=> 3-Oxohexanoyl-[acp] + NADPH + H+ (R04953, EC 1.1.1.100). Catalysed by 3-oxoacyl-[acyl-carrier protein] reductase: fabG_2.
(7) (3R)-3-Hydroxyhexanoyl-[acyl-carrier protein] <=> trans-Hex-2-enoyl-[acp]. (3R)-3-Hydroxyhexanoyl-[acyl-carrier protein] <=> trans-Hex-2-enoyl-[acp] + H2O (R04954, EC 4.2.1.59). Catalysed by 3-hydroxyacyl-[acyl-carrier-protein] dehydratase: fabZ.
(8) trans-Hex-2-enoyl-[acp] <=> Hexanoyl-[acp]. Hexanoyl-[acp] + NAD+ <=> trans-Hex-2-enoyl-[acp] + NADH + H+ (R04955, EC 1.3.1.9). Catalysed by enoyl-[acyl-carrier protein] reductase / trans-2-enoyl-CoA reductase (NAD+): AQUSIP_01950.
(9) Hexanoyl-[acp] + Malonyl-[acyl-carrier protein] => 3-Oxooctanoyl-[acp]. Hexanoyl-[acp] + Malonyl-[acyl-carrier protein] <=> 3-Oxooctanoyl-[acp] + CO2 + Acyl-carrier protein (R04957, EC 2.3.1.179). Catalysed by 3-oxoacyl-[acyl-carrier-protein] synthase II: fabF.
(10) 3-Oxooctanoyl-[acp] <=> (3R)-3-Hydroxyoctanoyl-[acyl-carrier protein]. (3R)-3-Hydroxyoctanoyl-[acyl-carrier protein] + NADP+ <=> 3-Oxooctanoyl-[acp] + NADPH + H+ (R04536, EC 1.1.1.100). Catalysed by 3-oxoacyl-[acyl-carrier protein] reductase: fabG_2.
(11) (3R)-3-Hydroxyoctanoyl-[acyl-carrier protein] <=> trans-Oct-2-enoyl-[acp]. (3R)-3-Hydroxyoctanoyl-[acyl-carrier protein] <=> trans-Oct-2-enoyl-[acp] + H2O (R04537, EC 4.2.1.59). Catalysed by 3-hydroxyacyl-[acyl-carrier-protein] dehydratase: fabZ.
(12) trans-Oct-2-enoyl-[acp] <=> Octanoyl-[acp]. Octanoyl-[acp] + NAD+ <=> trans-Oct-2-enoyl-[acp] + NADH + H+ (R04958, EC 1.3.1.9). Catalysed by enoyl-[acyl-carrier protein] reductase / trans-2-enoyl-CoA reductase (NAD+): AQUSIP_01950.
(13) Octanoyl-[acp] + Malonyl-[acyl-carrier protein] => 3-Oxodecanoyl-[acp]. Octanoyl-[acp] + Malonyl-[acyl-carrier protein] <=> 3-Oxodecanoyl-[acp] + CO2 + Acyl-carrier protein (R04960, EC 2.3.1.179). Catalysed by 3-oxoacyl-[acyl-carrier-protein] synthase II: fabF.
(14) 3-Oxodecanoyl-[acp] <=> (3R)-3-Hydroxydecanoyl-[acyl-carrier protein]. (3R)-3-Hydroxydecanoyl-[acyl-carrier protein] + NADP+ <=> 3-Oxodecanoyl-[acp] + NADPH (R04534, EC 1.1.1.100). Catalysed by 3-oxoacyl-[acyl-carrier protein] reductase: fabG_2.
(15) (3R)-3-Hydroxydecanoyl-[acyl-carrier protein] <=> trans-Dec-2-enoyl-[acp]. (3R)-3-Hydroxydecanoyl-[acyl-carrier protein] <=> trans-Dec-2-enoyl-[acp] + H2O (R04535, EC 4.2.1.59). Catalysed by 3-hydroxyacyl-[acyl-carrier-protein] dehydratase: fabZ.
(16) trans-Dec-2-enoyl-[acp] <=> Decanoyl-[acp]. Decanoyl-[acp] + NAD+ <=> trans-Dec-2-enoyl-[acp] + NADH + H+ (R04961, EC 1.3.1.9). Catalysed by enoyl-[acyl-carrier protein] reductase / trans-2-enoyl-CoA reductase (NAD+): AQUSIP_01950.
(17) Decanoyl-[acp] + Malonyl-[acyl-carrier protein] => 3-Oxododecanoyl-[acp]. Decanoyl-[acp] + Malonyl-[acyl-carrier protein] <=> 3-Oxododecanoyl-[acp] + CO2 + Acyl-carrier protein (R04963, EC 2.3.1.179). Catalysed by 3-oxoacyl-[acyl-carrier-protein] synthase II: fabF.
(18) 3-Oxododecanoyl-[acp] <=> (3R)-3-Hydroxydodecanoyl-[acyl-carrier protein]. (3R)-3-Hydroxydodecanoyl-[acyl-carrier protein] + NADP+ <=> 3-Oxododecanoyl-[acp] + NADPH + H+ (R04964, EC 1.1.1.100). Catalysed by 3-oxoacyl-[acyl-carrier protein] reductase: fabG_2.
(19) (3R)-3-Hydroxydodecanoyl-[acyl-carrier protein] <=> trans-Dodec-2-enoyl-[acp]. (3R)-3-Hydroxydodecanoyl-[acyl-carrier protein] <=> trans-Dodec-2-enoyl-[acp] + H2O (R04965, EC 4.2.1.59). Catalysed by 3-hydroxyacyl-[acyl-carrier-protein] dehydratase: fabZ.
(20) trans-Dodec-2-enoyl-[acp] <=> Dodecanoyl-[acyl-carrier protein]. Dodecanoyl-[acyl-carrier protein] + NAD+ <=> trans-Dodec-2-enoyl-[acp] + NADH + H+ (R04724, EC 1.3.1.9). Catalysed by enoyl-[acyl-carrier protein] reductase / trans-2-enoyl-CoA reductase (NAD+): AQUSIP_01950.
(21) Dodecanoyl-[acyl-carrier protein] + Malonyl-[acyl-carrier protein] => 3-Oxotetradecanoyl-[acp]. Dodecanoyl-[acyl-carrier protein] + Malonyl-[acyl-carrier protein] <=> 3-Oxotetradecanoyl-[acp] + CO2 + Acyl-carrier protein (R04726, EC 2.3.1.179). Catalysed by 3-oxoacyl-[acyl-carrier-protein] synthase II: fabF.
(22) 3-Oxotetradecanoyl-[acp] <=> (3R)-3-Hydroxytetradecanoyl-[acyl-carrier protein]. (3R)-3-Hydroxytetradecanoyl-[acyl-carrier protein] + NADP+ <=> 3-Oxotetradecanoyl-[acp] + NADPH + H+ (R04566, EC 1.1.1.100). Catalysed by 3-oxoacyl-[acyl-carrier protein] reductase: fabG_2.
(23) (3R)-3-Hydroxytetradecanoyl-[acyl-carrier protein] <=> trans-Tetradec-2-enoyl-[acp]. (3R)-3-Hydroxytetradecanoyl-[acyl-carrier protein] <=> trans-Tetradec-2-enoyl-[acp] + H2O (R04568, EC 4.2.1.59). Catalysed by 3-hydroxyacyl-[acyl-carrier-protein] dehydratase: fabZ.
(24) trans-Tetradec-2-enoyl-[acp] <=> Tetradecanoyl-[acp]. Tetradecanoyl-[acp] + NAD+ <=> trans-Tetradec-2-enoyl-[acp] + NADH + H+ (R04966, EC 1.3.1.9). Catalysed by enoyl-[acyl-carrier protein] reductase / trans-2-enoyl-CoA reductase (NAD+): AQUSIP_01950.
(25) Tetradecanoyl-[acp] + Malonyl-[acyl-carrier protein] => 3-Oxohexadecanoyl-[acp]. Tetradecanoyl-[acp] + Malonyl-[acyl-carrier protein] <=> 3-Oxohexadecanoyl-[acp] + CO2 + Acyl-carrier protein (R04968, EC 2.3.1.179). Catalysed by 3-oxoacyl-[acyl-carrier-protein] synthase II: fabF.
(26) 3-Oxohexadecanoyl-[acp] <=> (3R)-3-Hydroxypalmitoyl-[acyl-carrier protein]. (3R)-3-Hydroxypalmitoyl-[acyl-carrier protein] + NADP+ <=> 3-Oxohexadecanoyl-[acp] + NADPH + H+ (R04543, EC 1.1.1.100). Catalysed by 3-oxoacyl-[acyl-carrier protein] reductase: fabG_2.
(27) (3R)-3-Hydroxypalmitoyl-[acyl-carrier protein] <=> trans-Hexadec-2-enoyl-[acp]. (3R)-3-Hydroxypalmitoyl-[acyl-carrier protein] <=> trans-Hexadec-2-enoyl-[acp] + H2O (R04544, EC 4.2.1.59). Catalysed by 3-hydroxyacyl-[acyl-carrier-protein] dehydratase: fabZ.
(28) trans-Hexadec-2-enoyl-[acp] <=> Hexadecanoyl-[acp]. Hexadecanoyl-[acp] + NAD+ <=> trans-Hexadec-2-enoyl-[acp] + NADH + H+ (R04969, EC 1.3.1.9). Catalysed by enoyl-[acyl-carrier protein] reductase / trans-2-enoyl-CoA reductase (NAD+): AQUSIP_01950.

Reaction sequence 2 (genes listed for only part of it)
(1) Acetyl-CoA <=> Malonyl-CoA. ATP + Acetyl-CoA + HCO3- <=> ADP + Orthophosphate + Malonyl-CoA (R00742, EC 6.4.1.2). Catalysed by acetyl-CoA carboxylase, biotin carboxylase subunit: accC (AQUSIP_19940); acetyl-CoA carboxylase carboxyl transferase subunit alpha: accA (AQUSIP_10810); acetyl-CoA carboxylase carboxyl transferase subunit beta: accD (AQUSIP_11580); acetyl-CoA carboxylase biotin carboxyl carrier protein: accB (AQUSIP_19930).
(2) Malonyl-CoA => Malonyl-[acyl-carrier protein]. Malonyl-CoA + Acyl-carrier protein <=> CoA + Malonyl-[acyl-carrier protein] (R01626, EC 2.3.1.39). Catalysed by [acyl-carrier-protein] S-malonyltransferase: fabD (AQUSIP_12210).
(3) From the substrate of step 1: Acetyl-CoA => Acetyl-[acyl-carrier protein]. Reaction R01624. No gene is listed for this step.
(4) Acetyl-[acyl-carrier protein] + Malonyl-[acyl-carrier protein] => Acetoacetyl-[acp]. Reaction R04355 (fabF), as in step 1 of reaction sequence 1.
Alternative to steps 3-4: Acetyl-CoA + Malonyl-[acyl-carrier protein] => Acetoacetyl-[acp]. Acetyl-CoA + Malonyl-[acyl-carrier protein] <=> Acetoacetyl-[acp] + CoA + CO2 (R10707, EC 2.3.1.180). Catalysed by 3-oxoacyl-[acyl-carrier-protein] synthase III: fabH (AQUSIP_12220).

Further reactions
Hexadecanoic acid => Palmitoyl-CoA. ATP + Hexadecanoic acid + CoA <=> AMP + Palmitoyl-CoA + Diphosphate (R01280, EC 6.2.1.3). Catalysed by long-chain-fatty-acid---CoA ligase: fadD (AQUSIP_13670).
Acyl-[acyl-carrier protein] + Malonyl-[acyl-carrier protein] => 3-Oxoacyl-[acyl-carrier protein]. Acyl-[acyl-carrier protein] + Malonyl-[acyl-carrier protein] <=> 3-Oxoacyl-[acyl-carrier protein] + CO2 + Acyl-carrier protein (R02768, EC 2.3.1.179). Catalysed by 3-oxoacyl-[acyl-carrier-protein] synthase II: fabF.
3-Oxoacyl-[acyl-carrier protein] <=> (3R)-3-Hydroxyacyl-[acyl-carrier protein]. (3R)-3-Hydroxyacyl-[acyl-carrier protein] + NADP+ <=> 3-Oxoacyl-[acyl-carrier protein] + NADPH + H+ (R02767, EC 1.1.1.100). Catalysed by 3-oxoacyl-[acyl-carrier protein] reductase: fabG_2.
(3R)-3-Hydroxyacyl-[acyl-carrier protein] <=> trans-2,3-Dehydroacyl-[acyl-carrier protein]. (3R)-3-Hydroxyacyl-[acyl-carrier protein] <=> trans-2,3-Dehydroacyl-[acyl-carrier protein] + H2O (R10208, EC 4.2.1.59). Catalysed by 3-hydroxyacyl-[acyl-carrier-protein] dehydratase: fabZ.
trans-2,3-Dehydroacyl-[acyl-carrier protein] <=> Acyl-[acyl-carrier protein]. Acyl-[acyl-carrier protein] + NAD+ <=> trans-2,3-Dehydroacyl-[acyl-carrier protein] + NADH + H+ (R01403, EC 1.3.1.9). Catalysed by enoyl-[acyl-carrier protein] reductase / trans-2-enoyl-CoA reductase (NAD+): AQUSIP_01950.
Hexadecanoyl-[acp] + Malonyl-[acyl-carrier protein] => 3-Oxostearoyl-[acp]. Hexadecanoyl-[acp] + Malonyl-[acyl-carrier protein] <=> 3-Oxostearoyl-[acp] + Acyl-carrier protein + CO2 (R07762, EC 2.3.1.179). Catalysed by 3-oxoacyl-[acyl-carrier-protein] synthase II: fabF.
3-Oxostearoyl-[acp] <=> (3R)-3-Hydroxyoctadecanoyl-[acyl-carrier protein]. 3-Oxostearoyl-[acp] + NADPH + H+ <=> (3R)-3-Hydroxyoctadecanoyl-[acyl-carrier protein] + NADP+ (R07763, EC 1.1.1.100). Catalysed by 3-oxoacyl-[acyl-carrier protein] reductase: fabG_2.
(3R)-3-Hydroxyoctadecanoyl-[acyl-carrier protein] <=> (2E)-Octadecenoyl-[acp]. (3R)-3-Hydroxyoctadecanoyl-[acyl-carrier protein] <=> (2E)-Octadecenoyl-[acp] + H2O (R07764, EC 2.3.1.-, 4.2.1.-). Catalysed by 3-hydroxyacyl-[acyl-carrier-protein] dehydratase: fabZ.
Long-chain fatty acid => Long-chain acyl-CoA. ATP + Long-chain fatty acid + CoA <=> AMP + Diphosphate + Long-chain acyl-CoA (R00390, EC 6.2.1.3). Catalysed by long-chain-fatty-acid---CoA ligase: fadD.

Other genes on the map
acpP (AQUSIP_12190): Acyl carrier protein [K02078]

Compounds on the reference map, across all species
Acetyl-CoA; Malonyl-CoA; Palmitoyl-CoA; Acyl-[acyl-carrier protein]; Acyl-carrier protein; Hexadecanoic acid; Malonate; Long-chain fatty acid; 3-Oxoacyl-[acyl-carrier protein]; trans-2,3-Dehydroacyl-[acyl-carrier protein]; (9Z)-Octadecenoic acid; Oleoyl-[acyl-carrier protein]; Malonyl-[acyl-carrier protein]; (3R)-3-Hydroxyacyl-[acyl-carrier protein]; Octadecanoic acid; Decanoic acid; Dodecanoic acid; Long-chain acyl-CoA; Acetyl-[acyl-carrier protein]; Octadecanoyl-[acyl-carrier protein]; cis-Dec-3-enoyl-[acp]; But-2-enoyl-[acyl-carrier protein]; (3R)-3-Hydroxybutanoyl-[acyl-carrier protein]; (3R)-3-Hydroxydecanoyl-[acyl-carrier protein]; (3R)-3-Hydroxyoctanoyl-[acyl-carrier protein]; (3R)-3-Hydroxypalmitoyl-[acyl-carrier protein]; (3R)-3-Hydroxytetradecanoyl-[acyl-carrier protein]; Dodecanoyl-[acyl-carrier protein]; Acetoacetyl-[acp]; Butyryl-[acp]; 3-Oxohexanoyl-[acp]; (3R)-3-Hydroxyhexanoyl-[acyl-carrier protein]; trans-Hex-2-enoyl-[acp]; Hexanoyl-[acp]; 3-Oxooctanoyl-[acp]; trans-Oct-2-enoyl-[acp]; Octanoyl-[acp]; 3-Oxodecanoyl-[acp]; trans-Dec-2-enoyl-[acp]; Decanoyl-[acp]; 3-Oxododecanoyl-[acp]; (3R)-3-Hydroxydodecanoyl-[acyl-carrier protein]; trans-Dodec-2-enoyl-[acp]; 3-Oxotetradecanoyl-[acp]; trans-Tetradec-2-enoyl-[acp]; Tetradecanoyl-[acp]; 3-Oxohexadecanoyl-[acp]; trans-Hexadec-2-enoyl-[acp]; Hexadecanoyl-[acp]; Octanoic acid; Tetradecanoic acid; (9Z)-Hexadecenoic acid; 3-Oxostearoyl-[acp]; (3R)-3-Hydroxyoctadecanoyl-[acyl-carrier protein]; (2E)-Octadecenoyl-[acp]; Hexadecenoyl-[acyl-carrier protein]; Long-chain acyl-[acyl-carrier protein]; n-7 Unsaturated acyl-[acyl-carrier protein]

The pathway described above: Fatty acid biosynthesis - Aquicella siphonis
KEGG pathway asip00061
Class: Metabolism > Lipid metabolism

Modules complete in this genome
beta-Oxidation, acyl-CoA synthesis (M00086)
Fatty acid biosynthesis, initiation (M00082)
Fatty acid biosynthesis, elongation (M00083)

Related pathways
Citrate cycle (TCA cycle); Fatty acid degradation; beta-Alanine metabolism; Glycerolipid metabolism; Glycerophospholipid metabolism; Pyruvate metabolism; Lipoic acid metabolism
